One subsystem of EMBL GEMs Kushneria marisflavi SW32, a genome-scale metabolic model of Kushneria marisflavi SW32: 24 reactions and 21 genes.
The model file names no subsystems; reactions are grouped by the subsystem or pathway that their identifiers have in BiGG, VMH, KEGG or MetaCyc, so a group may be only a fragment of its pathway.

1. Adenylosuccinate synthase, EC 6.3.4.4
   L-Aspartate + GTP + IMP => N6-(1,2-Dicarboxyethyl)-AMP + GDP + 2 H+ + Phosphate  (cytosol)
   Genes: WP_086901210.1

2. Adenylsuccinate lyase, EC 4.3.2.2
   N6-(1,2-Dicarboxyethyl)-AMP <=> AMP + Fumarate  (cytosol)
   Genes: WP_086901227.1

3. Adenylosuccinate lyase, EC 4.3.2.2
   (S)-2-[5-Amino-1-(5-phospho-D-ribosyl)imidazole-4-carboxamido]succinate <=> 5-Amino-1-(5-Phospho-D-ribosyl)imidazole-4-carboxamide + Fumarate  (cytosol)
   Genes: WP_086901227.1

4. Phosphoribosylaminoimidazolecarboxamide formyltransferase, EC 2.1.2.3
   10-Formyltetrahydrofolate + 5-Amino-1-(5-Phospho-D-ribosyl)imidazole-4-carboxamide <=> 5-Formamido-1-(5-phospho-D-ribosyl)imidazole-4-carboxamide + 5,6,7,8-Tetrahydrofolate  (cytosol)
   Genes: WP_086899146.1

5. IMP cyclohydrolase, EC 3.5.4.10
   H2O + IMP <=> 5-Formamido-1-(5-phospho-D-ribosyl)imidazole-4-carboxamide  (cytosol)
   Genes: WP_086899146.1

6. Phosphoribosylglycinamide formyltransferase, EC 2.1.2.2
   10-Formyltetrahydrofolate + N1-(5-Phospho-D-ribosyl)glycinamide <=> N2-Formyl-N1-(5-phospho-D-ribosyl)glycinamide + H+ + 5,6,7,8-Tetrahydrofolate  (cytosol)
   Genes: WP_086901428.1

7. Phosphoribosylformylglycinamidine synthase, EC 6.3.5.3
   ATP + N2-Formyl-N1-(5-phospho-D-ribosyl)glycinamide + L-Glutamine + H2O => ADP + 2-(Formamido)-N1-(5-phospho-D-ribosyl)acetamidine + L-Glutamate + H+ + Phosphate  (cytosol)
   Genes: WP_086899481.1

8. Phosphoribosylaminoimidazole synthase, EC 6.3.3.1
   ATP + 2-(Formamido)-N1-(5-phospho-D-ribosyl)acetamidine => ADP + 5-amino-1-(5-phospho-D-ribosyl)imidazole + 2 H+ + Phosphate  (cytosol)
   Genes: WP_086901429.1

9. Phosphoribosylaminoimidazole carboxylase, EC 6.3.4.18
   5-amino-1-(5-phospho-D-ribosyl)imidazole + ATP + Bicarbonate => 5-phosphoribosyl-5-carboxyaminoimidazole + ADP + H+ + Phosphate  (cytosol)
   Genes: WP_086899790.1

10. Phosphoribosylaminoimidazole carboxylase (mutase rxn), EC 5.4.99.18
   5-amino-1-(5-phospho-D-ribosyl)imidazole-4-carboxylate <=> 5-phosphoribosyl-5-carboxyaminoimidazole  (cytosol)
   Genes: WP_086899790.1 or WP_086900828.1

11. Aspartate carbamoyltransferase, EC 2.1.3.2
   L-Aspartate + Carbamoyl phosphate => N-Carbamoyl-L-aspartate + H+ + Phosphate  (cytosol)
   Genes: WP_086900206.1

12. Dihydroorotase, EC 3.5.2.3
   (S)-Dihydroorotate + H2O <=> N-Carbamoyl-L-aspartate + H+  (cytosol)
   Genes: WP_086898962.1

13. CTP synthase (glutamine), EC 6.3.4.2
   ATP + L-Glutamine + H2O + UTP => ADP + CTP + L-Glutamate + 2 H+ + Phosphate  (cytosol)
   Genes: WP_086899561.1

14. Dihydoorotic acid dehydrogenase (quinone8)
   (S)-Dihydroorotate + Ubiquinone-8 => Orotate + Ubiquinol-8  (cytosol)
   Genes: WP_086901242.1

15. Orotate phosphoribosyltransferase, EC 2.4.2.10
   Orotidine 5'-phosphate + Diphosphate <=> Orotate + 5-Phospho-alpha-D-ribose 1-diphosphate  (cytosol)
   Genes: WP_086900351.1

16. Glutamine phosphoribosyldiphosphate amidotransferase, EC 2.4.2.14
   L-Glutamine + H2O + 5-Phospho-alpha-D-ribose 1-diphosphate => L-Glutamate + Diphosphate + 5-Phospho-beta-D-ribosylamine  (cytosol)
   Genes: WP_086899181.1

17. Phosphoribosylglycinamide synthase, EC 6.3.4.13
   ATP + Glycine + 5-Phospho-beta-D-ribosylamine <=> ADP + N1-(5-Phospho-D-ribosyl)glycinamide + H+ + Phosphate  (cytosol)
   Genes: WP_086901669.1

18. Dihydroorotic acid (menaquinone-8)
   (S)-Dihydroorotate + Menaquinone 8 => Menaquinol 8 + Orotate  (cytosol)
   Genes: WP_086901242.1

19. Dihydoorotic acid dehydrogenase  irreversible, EC 1.3.99.11
   (S)-Dihydroorotate + O2 => Hydrogen peroxide + Orotate  (cytosol)
   Genes: WP_086901242.1

20. IMP dehydrogenase, EC 1.1.1.205
   H2O + IMP + NAD+ => H+ + NADH + Xanthosine 5'-phosphate  (cytosol)
   Genes: WP_086899529.1 or WP_086899852.1

21. GMP synthase, EC 6.3.5.2
   ATP + Ammonium + Xanthosine 5'-phosphate => AMP + GMP + 2 H+ + Diphosphate  (cytosol)
   Genes: WP_086901835.1

22. GMP synthase, EC 6.3.5.2
   ATP + L-Glutamine + H2O + Xanthosine 5'-phosphate => AMP + L-Glutamate + GMP + 2 H+ + Diphosphate  (cytosol)
   Genes: WP_086899528.1 or WP_086901835.1

23. Orotidine-5'-phosphate decarboxylase, EC 4.1.1.23
   H+ + Orotidine 5'-phosphate => CO2 + UMP  (cytosol)
   Genes: WP_086899630.1

24. Phosphoribosylaminoimidazolesuccinocarboxamide synthase, EC 6.3.2.6
   5-amino-1-(5-phospho-D-ribosyl)imidazole-4-carboxylate + L-Aspartate + ATP => (S)-2-[5-Amino-1-(5-phospho-D-ribosyl)imidazole-4-carboxamido]succinate + ADP + H+ + Phosphate  (cytosol)
   Genes: WP_086899466.1

Genes: WP_086901227.1, WP_086901210.1, WP_086899146.1, WP_086899790.1, WP_086900828.1, WP_086900206.1, WP_086899561.1, WP_086901242.1, WP_086898962.1, WP_086901428.1, WP_086899181.1, WP_086901835.1, WP_086899528.1, WP_086899529.1, WP_086899852.1, WP_086899630.1, WP_086900351.1, WP_086901669.1, WP_086901429.1, WP_086899466.1, WP_086899481.1

Subsystem: Purine and Pyrimidine Biosynthesis